# Redox homeostasis > tocopherol biosynthesis

Organism: Cucumis sativus L.
Source: MapMan bin assignment (PLAZA 5.0)

Redox homeostasis > tocopherol biosynthesis > tyrosine aminotransferase (1):
CsaV3_4G033420

Redox homeostasis > tocopherol biosynthesis > 4-hydroxyphenylpyruvate dioxygenase (HPPD) (1):
CsaV3_4G032000

Redox homeostasis > tocopherol biosynthesis > homogentisate phytyltransferase (VTE2/HPT) (1):
CsaV3_2G008500

Redox homeostasis > tocopherol biosynthesis > MPBQ-methyltransferase (VTE3) (1):
- CsaV3_2G013820

Redox homeostasis > tocopherol biosynthesis > tocopherol cyclase (VTE1/TC) (1):
- CsaV3_2G030970

Redox homeostasis > tocopherol biosynthesis > gamma-tocopherol methyltransferase (VTE4/TMT) (1):
- CsaV3_2G036010

Redox homeostasis > tocopherol biosynthesis > phytol kinase (VTE5) (2):
CsaV3_2G032860, CsaV3_1G036440

Redox homeostasis > tocopherol biosynthesis > phytyl-phosphate kinase (VTE6) (1):
CsaV3_4G008250

Identifier: 10.6
Parent bin: Redox homeostasis
Child terms with annotated genes: Redox homeostasis > tocopherol biosynthesis > tyrosine aminotransferase (1); Redox homeostasis > tocopherol biosynthesis > 4-hydroxyphenylpyruvate dioxygenase (HPPD) (1); Redox homeostasis > tocopherol biosynthesis > homogentisate phytyltransferase (VTE2/HPT) (1); Redox homeostasis > tocopherol biosynthesis > MPBQ-methyltransferase (VTE3) (1); Redox homeostasis > tocopherol biosynthesis > tocopherol cyclase (VTE1/TC) (1); Redox homeostasis > tocopherol biosynthesis > gamma-tocopherol methyltransferase (VTE4/TMT) (1); Redox homeostasis > tocopherol biosynthesis > phytol kinase (VTE5) (2); Redox homeostasis > tocopherol biosynthesis > phytyl-phosphate kinase (VTE6) (1)
